Organism: Thellungiella parvula
Source: TparvulaCyc enzyme list, placed on PMN pathways by enzyme name (computationally predicted pathway/genome database)

Reactions in order:
1. formate + CTP + H+ => dCTP + CO2 + H2O (EC 1.1.98.6)
   no enzyme is linked to this step in the database
2. H+ + H2O + dCTP => ammonium + dUTP (EC 3.5.4.13)
   no enzyme is linked to this step in the database
3. formate + UTP + H+ => dUTP + CO2 + H2O (EC 1.1.98.6)
   no enzyme is linked to this step in the database
4. dUTP + H2O => H+ + dUMP + diphosphate (EC 3.6.1.23, 3.6.1.9)
   enzyme: dUTP diphosphatase, encoded by TP5G14800
   follows step 2
5. a 5,10-methylenetetrahydrofolate + dUMP => dTMP + a 7,8-dihydrofolate (EC 2.1.1.45)
   enzyme: thymidylate synthase, encoded by TP3G29600, TP4G00710, TP7G32360
6. ATP + dTMP => ADP + dTDP (EC 2.7.4.12, 2.7.4.13, 2.7.4.9)
   enzyme: dTMP kinase, encoded by TP6G21120, TP1G35010
7. ATP + dTDP => ADP + dTTP (EC 2.7.4.6)
   no enzyme is linked to this step in the database
8. CDP + a reduced NrdH glutaredoxin-like protein => dCDP + an oxidized NrdH glutaredoxin-like protein + H2O (EC 1.17.4.1)
   no enzyme is linked to this step in the database
   follows step 12
9. UDP + a reduced NrdH glutaredoxin-like protein => dUDP + an oxidized NrdH glutaredoxin-like protein + H2O (EC 1.17.4.1)
   no enzyme is linked to this step in the database
10. UDP + a reduced thioredoxin => dUDP + an oxidized thioredoxin + H2O (EC 1.17.4.1)
   enzyme: ribonucleoside-diphosphate reductase, encoded by TP3G21230, TP4G00930, TP7G36500, TP2G16190
11. ATP + dUDP => ADP + dUTP (EC 2.7.4.6)
   no enzyme is linked to this step in the database
12. H2O + CTP => H+ + phosphate + CDP (EC 3.6.1.15)
   no enzyme is linked to this step in the database
13. CDP + a reduced thioredoxin => dCDP + an oxidized thioredoxin + H2O (EC 1.17.4.1)
   enzyme: ribonucleoside-diphosphate reductase, encoded by TP3G21230, TP4G00930, TP7G36500, TP2G16190
14. ATP + dCDP => ADP + dCTP (EC 2.7.4.6)
   no enzyme is linked to this step in the database

Genes (10): TP5G14800, TP3G29600, TP4G00710, TP7G32360, TP6G21120, TP1G35010, TP3G21230, TP4G00930, TP7G36500, TP2G16190

Pathway name: superpathway of pyrimidine deoxyribonucleotides de novo biosynthesis (E. coli)

Identifier: PWY0-166
Pathway class: Pyrimidine Deoxyribonucleotide De Novo Biosynthesis
Sub-pathways: pyrimidine deoxyribonucleotides de novo biosynthesis II; pyrimidine deoxyribonucleotides de novo biosynthesis I
Evidence in the reference record: experimental

Summary (from the reference record of this pathway):
General background: The de novo biosynthesis of pyrimidine deoxyribonucleotides concerns the conversion and interconversion of the pyrimidine ribonucleotides, i.e. UDP and CDP (compare pyrimidine ribonucleotides interconversion) to their various deoxy derivatives. Pyrimidine deoxyribonucleotides are building stones of the DNA and are involved in many other cellular processes considered of vital importance for plant growth and development [PMID 16669783] [PMID 14977572]. About the pathway: Many of the enzymes involved in this pathway have not yet been characterized in Arabidopsis thaliana or in other plants in general. Insofar the pathway as a whole is not fully supported by the scientific literature. Some of the enzymes such as nucleoside-diphosphate kinases (NDK's) contributing to the depicted pathway may overlap functionally with other similar pathways. The AtNDK-2 participating in the modification of pyrimidine and purine nucleotides [PMID 12506203] [PMID 15465053] has been identified and characterized in Arabidopsis thaliana, however, the full biochemical scope in terms of suitable substrates and involvement in other biosyntheses still awaits further research. It has already been shown that NDK's influence phytochrome mediated growth and developmental processes [PMID 15561724], interact with mitogen-activated protein kinases (MAPKs) to mitigate environmental stress caused by reactive oxygen species (ROS) [PMID 12506203] and are involved in auxin-regulated processes [PMID 15927941]. The bi-functional dihydrofolat reductase (DHFR)/thymidylate synthase (TS) involved in the interconversion of dUMP and dTMP pyrimidines has been identified in Arabidopsis however its biochemically characterization remains to be carried out [PMID 8374616]. One of the enzymes committed to catalyze the first steps in this pathway, the interconversion of pyrimidines such as UDP and CDP to their deoxygenated form, i.e. ribonucleotide reductase (RNR - EC 1.17.4.1) has been found to form a heterodimer consisting of two R1 (large subunit) and two R2 (small subunit) components. The large subunit of RNR is encoded by a single gene in Arabidopsis [PMID 7821432] whereas the small subunit of RNR is encoded by a small gene family of three genes [PMID 16399800]. Both subunits have been isolated and characterized [PMID 17346262] and their molecular function to express ribonucleotide reductase activity demonstrated as a protein complex [PMID 10542051].
